Path2Models BMID000000141787: D-Alanine metabolism
Organism: Psychrobacter sp. (strain PRwf-1)
2 reactions and 4 genes.
The model assigns no subsystems; reactions are grouped by the KEGG pathway of their KEGG reaction, so a group may be only a fragment of its pathway. Arrows are two-way because the pipeline did not curate directions.

1. D-alanine:D-alanine ligase (ADP-forming) (MNXR614_i), EC 6.3.2.4
   H(+) + D-alanyl-D-alanine + ADP + phosphate <-> 2 D-alanine zwitterion + ATP  (intracellular)
   Genes: PsycPRwf_0526 or MetaCyc_GHZF_536_MONOMER

2. alanine racemase (MNXR626_i), EC 5.1.1.1
   D-alanine zwitterion <-> L-alanine zwitterion  (intracellular)
   Genes: PsycPRwf_0782 or MetaCyc_GHZF_801_MONOMER

Genes: PsycPRwf_0526, MetaCyc_GHZF_536_MONOMER, PsycPRwf_0782, MetaCyc_GHZF_801_MONOMER